# Protein export - Pandoraea thiooxydans
KEGG pathway ptx03060
Organism: Pandoraea thiooxydans (Prokaryotes > Bacteria > Betaproteobacteria > Pandoraea)
Derived from the reference map by orthology, which does not show that the pathway is active here.
Class: Genetic Information Processing > Folding, sorting and degradation

Genes
ABW99_18140: preprotein translocase subunit SecY [K03076]
ABW99_17975: preprotein translocase subunit SecE [K03073]
ABW99_10370: preprotein translocase subunit SecG [K03075]
ABW99_19225: protein-export membrane protein SecD [K03072]
ABW99_19220: protein-export membrane protein SecF [K03074]
ABW99_19230: preprotein translocase subunit YajC [K03210]
ABW99_16915: membrane protein insertase YidC [K03217]
ABW99_18925: preprotein translocase subunit SecA [K03070; EC 7.4.2.8]
ABW99_14545: protein-export chaperone SecB [K03071]
ABW99_19025: signal recognition particle protein [K03106; EC 3.6.5.4]
ffs (ABW99_21000): signal recognition particle sRNA small type [K01983]
ABW99_14415: signal recognition particle-docking protein FtsY [K03110]
ABW99_18445: preprotein translocase subunit TatA [K03116]
tatB (ABW99_18450): Sec-independent protein translocase TatB [K03117]
ABW99_18455: twin arginine-targeting protein translocase TatC [K03118]
ABW99_12700: signal peptidase I [K03100; EC 3.4.21.89]
ABW99_19680: signal peptidase II [K03101; EC 3.4.23.36]
